Glycosylphosphatidylinositol-anchor biosynthesis in Sphaeroforma arctica JP610

Class: Glycolipid biosynthesis. Proteins placed by automatic annotation (unreviewed entries).

Other members. Genes: SARC_13872 (A0A0L0FA27), SARC_13212 (A0A0L0FBV7), SARC_11818 (A0A0L0FFW0), SARC_11160 (A0A0L0FHU8), SARC_10992 (A0A0L0FIA5), SARC_09483 (A0A0L0FMU3), SARC_07736 (A0A0L0FSU5), SARC_06762 (A0A0L0FVM3), SARC_06205 (A0A0L0FXB6), SARC_06890 (A0A0L0FXS2), SARC_04348 (A0A0L0G2P2), SARC_02893 (A0A0L0G7Q0), SARC_01552 (A0A0L0GBB5)
